Organism: Pedobacter rhizosphaerae. Proteins placed by automatic annotation (unreviewed entries).

Member: apolipoprotein N-acyltransferase (EC 2.3.1.269). Genes: lnt (SAMN04488023_13923, A0A1H9V9N2)
  N-terminal S-1,2-diacyl-sn-glyceryl-L-cysteinyl-[lipoprotein] + a glycerophospholipid = N-acyl-S-1,2-diacyl-sn-glyceryl-L-cysteinyl-[lipoprotein] + a 2-acyl-sn-glycero-3-phospholipid + H(+) [RHEA:48228]

Pathway: lipoprotein biosynthesis (N-acyl transfer) (protein modification) in Pedobacter rhizosphaerae.
